Organism: Rhizobium azibense. Proteins placed by automatic annotation (unreviewed entries).

Sub-pathway: sn-glycerol 3-phosphate from glycerol
Step 1 of 1: glycerol kinase (EC 2.7.1.30). Genes: glpK (EV130_110248, A0A4R3QJ49)
  glycerol + ATP = sn-glycerol 3-phosphate + ADP + H(+) [RHEA:21644]

Pathway: glycerol degradation via glycerol kinase pathway (polyol metabolism) in Rhizobium azibense.
